Organism: Natronomonas moolapensis 8.8.11. Proteins placed by automatic annotation (unreviewed entries).

Sub-pathway: NAD(+) from deamido-NAD(+) (ammonia route)
Step 1 of 1: NAD(+) synthase (EC 6.3.1.5). Genes: nadE (Nmlp_2208, M1XQK5)
  deamido-NAD(+) + NH4(+) + ATP = AMP + diphosphate + NAD(+) + H(+) [RHEA:21188]

Sub-pathway: NAD(+) from nicotinamide D-ribonucleotide
Step 1 of 1: nicotinamide-nucleotide adenylyltransferase (EC 2.7.7.1). Genes: nadM (Nmlp_3853, M1Y5X0)
  beta-nicotinamide D-ribonucleotide + ATP + H(+) = diphosphate + NAD(+) [RHEA:21360]

Sub-pathway: quinolinate from iminoaspartate
Step 1 of 1: quinolinate synthase (EC 2.5.1.72). Genes: nadA (Nmlp_2408, M1Y272)
  iminosuccinate + dihydroxyacetone phosphate = quinolinate + phosphate + 2 H2O + H(+) [RHEA:25888]

Sub-pathway: nicotinate D-ribonucleotide from quinolinate
Step 1 of 1: nicotinate-nucleotide diphosphorylase (carboxylating) (EC 2.4.2.19). Genes: nadC (Nmlp_2410, M1XQX3)
  nicotinate beta-D-ribonucleotide + CO2 + diphosphate = quinolinate + 5-phospho-alpha-D-ribose 1-diphosphate + 2 H(+) [RHEA:12733]

Not placed at a step:
Other members. Genes: nadB (Nmlp_2409, M1XR08)

Pathway: NAD(+) biosynthesis (cofactor biosynthesis) in Natronomonas moolapensis 8.8.11.
